A KEGG organism pathway
Organism: Domibacillus sp. DTU_2020_1001157_1_SI_ALB_TIR_016 (Prokaryotes > Bacteria > Bacilli > Domibacillus)
Genes are placed on KEGG's reference pathway by orthology. The organism may not use every step.

Reaction sequence 1
1) Nitrate <=> Nitrite. Nitrite + Acceptor + H2O <=> Nitrate + Reduced acceptor (R00798, EC 1.7.99.-). Catalysed by assimilatory nitrate reductase catalytic subunit: RRU94_00145.
2) Nitrite => Ammonia. Ammonia + 3 NAD+ + 2 H2O <=> Nitrite + 3 NADH + 3 H+ (R00787, EC 1.7.1.4). Catalysed by nitrite reductase [NAD(P)H] small subunit: nirD (RRU94_07950), nirD (RRU94_11350), nirD (RRU94_16025); nitrite reductase [NAD(P)H] large subunit: nirB (RRU94_07955), nirB (RRU94_08835), nirB (RRU94_11345), nirB (RRU94_16030). Alternatively: Ammonia + 3 NADP+ + 2 H2O <=> Nitrite + 3 NADPH + 3 H+ (R00789, EC 1.7.1.4). Catalysed by nitrite reductase [NAD(P)H] small subunit: nirD; nitrite reductase [NAD(P)H] large subunit: nirB.

Further reactions
* Ammonia => L-Glutamine. ATP + L-Glutamate + Ammonia <=> ADP + Orthophosphate + L-Glutamine (R00253, EC 6.3.1.2). Catalysed by glutamine synthetase: RRU94_18410, glnA (RRU94_19155).
* L-Glutamate <=> Ammonia. L-Glutamate + NAD+ + H2O <=> 2-Oxoglutarate + Ammonia + NADH + H+ (R00243, EC 1.4.1.2). Catalysed by glutamate dehydrogenase: RRU94_00685, RRU94_06670, RRU94_07580, RRU94_09300, RRU94_12760, RRU94_24005.
* L-Glutamate <=> Ammonia. L-Glutamate + NADP+ + H2O <=> 2-Oxoglutarate + Ammonia + NADPH + H+ (R00248, EC 1.4.1.13, 1.4.1.4). Catalysed by glutamate dehydrogenase (NADP+): gdhA (RRU94_02105); glutamate synthase (NADPH) large chain: gltB (RRU94_22055); glutamate synthase (NADPH) small chain: RRU94_09520, RRU94_22060.
* L-Glutamine => L-Glutamate. 2 L-Glutamate + NADP+ <=> L-Glutamine + 2-Oxoglutarate + NADPH + H+ (R00114, EC 1.4.1.13). Catalysed by glutamate synthase (NADPH) large chain: gltB; glutamate synthase (NADPH) small chain: RRU94_09520, RRU94_22060.
* CO2 => HCO3-. HCO3- + H+ <=> CO2 + H2O (R10092, EC 4.2.1.1). Catalysed by carbonic anhydrase: RRU94_01570, RRU94_22225; carbonic anhydrase: RRU94_02655; carbonic anhydrase: RRU94_05890.
* 2-Nitropropane => Nitrite. Ethylnitronate + Oxygen + Reduced FMN <=> Acetaldehyde + Nitrite + FMN + H2O (R00025, EC 1.13.12.16). Catalysed by nitronate monooxygenase: RRU94_00760.
* Nitrile => Ammonia. Nitrile + 2 H2O <=> Carboxylate + Ammonia (R00540, EC 3.5.5.1). Catalysed by nitrilase: RRU94_03300.

Other genes on the map
* RRU94_00115: MFS transporter [K02575]
* RRU94_08825: nitrate\/nitrite transporter [K02575]

Name of this pathway: Nitrogen metabolism - Domibacillus sp. DTU_2020_1001157_1_SI_ALB_TIR_016
KEGG pathway dom00910
Class: Metabolism > Energy metabolism

Modules complete in this genome
* Assimilatory nitrate reduction, nitrate => ammonia (M00531)
